Organism: Syncephalastrum racemosum. Proteins placed by automatic annotation (unreviewed entries).

Other members. Genes: BCR43DRAFT_493719 (A0A1X2HB19), BCR43DRAFT_467999 (A0A1X2HKT3)

Pathway: iron-sulfur cluster biosynthesis (cofactor biosynthesis) in Syncephalastrum racemosum.
